TRNA-queuosine biosynthesis in Proteiniborus ethanoligenes

Class: tRNA modification. Proteins placed by automatic annotation (unreviewed entries).

Member: tRNA-guanosine(34) preQ1 transglycosylase (EC 2.4.2.29). Genes: tgt (SAMN05660462_02052, A0A1H3QSC1)
  7-aminomethyl-7-carbaguanine + guanosine(34) in tRNA = 7-aminomethyl-7-carbaguanosine(34) in tRNA + guanine [RHEA:24104]
Member: S-adenosylmethionine:tRNA ribosyltransferase-isomerase (EC 2.4.99.17). Genes: queA (SAMN05660462_02051, A0A1H3QRN4)
  7-aminomethyl-7-carbaguanosine(34) in tRNA + S-adenosyl-L-methionine = epoxyqueuosine(34) in tRNA + adenine + L-methionine + 2 H(+) [RHEA:32155]
